# Plant reproduction > fertilization > pollen tube guidance

Organism: Glycine max
Source: MapMan bin assignment (MapMan store resource 533)

Plant reproduction > fertilization > pollen tube guidance > regulatory protein (GEX3) (2):
LOC100817912, LOC100818993

Plant reproduction > fertilization > pollen tube guidance > regulatory protein (MLO) (6):
LOC100814443, LOC100790155, LOC100786840, LOC100780855, LOC100788020, LOC100809512

Identifier: 28.3.1
Parent bin: Plant reproduction > fertilization
Child terms with annotated genes: Plant reproduction > fertilization > pollen tube guidance > regulatory protein (GEX3) (2); Plant reproduction > fertilization > pollen tube guidance > regulatory protein (MLO) (6)
